Phytoene biosynthesis in Streptomyces colonosanans

Class: Carotenoid biosynthesis. Proteins placed by automatic annotation (unreviewed entries).

Other members. Genes: BIV24_27695 (A0A1S2NWM9)
